Glyoxylate and dicarboxylate metabolism in Halobacillus karajensis DSM 14948
Subsystem of EMBL GEMs Halobacillus karajensis DSM 14948, a genome-scale metabolic model of Halobacillus karajensis DSM 14948. It holds 4 reactions and 6 genes.
The model file names no subsystems; reactions are grouped by the subsystem or pathway that their identifiers have in BiGG, VMH, KEGG or MetaCyc, so a group may be only a fragment of its pathway.

reaction | equation | compartment | EC | gene rule | PMID
GLYCTO1: Glycolate oxidase | Glycolate + O2 => Glyoxylate + Hydrogen peroxide | cytosol | 1.1.3.15 | WP_074735785.1 | -
GLXO1: Glyoxylate oxidase | Glyoxylate + H2O + Nicotinamide adenine dinucleotide => 2 H+ + Nicotinamide adenine dinucleotide - reduced + Oxalate | cytosol | - | WP_035506937.1 or WP_035507619.1 or WP_035511254.1 | -
SPT_syn: Serine-glyoxilate aminotransferase | Glyoxylate + L-Serine <=> Glycine + Hydroxypyruvate | cytosol | 2.6.1.45 | WP_035507308.1 | -
GLYO1: Glycine oxidase | Glycine + H2O + O2 => Glyoxylate + Hydrogen peroxide + Ammonium | cytosol | 1.4.3.19, 1.4.3.3 | WP_081866953.1 | -